IMP biosynthesis via salvage pathway in Mammaliicoccus stepanovicii

Class: Purine metabolism. Proteins placed by automatic annotation (unreviewed entries).

Sub-pathway: IMP from hypoxanthine
Step 1 of 1: hypoxanthine phosphoribosyltransferase (EC 2.4.2.8). Genes: hpt (SAMEA4384403_02367, A0A240AC98)
  GMP + diphosphate = guanine + 5-phospho-alpha-D-ribose 1-diphosphate [RHEA:25424]
  IMP + diphosphate = hypoxanthine + 5-phospho-alpha-D-ribose 1-diphosphate [RHEA:17973]
